A KEGG organism pathway
Organism: Chenopodium quinoa (quinoa) (Eukaryotes > Plants > Eudicots > Goosefoot family)
Derived from the reference map by orthology, which does not show that the pathway is active here.
Only part of this genome's gene assignments is listed here.

Reaction sequence 1
1. 1D-myo-Inositol 1,3,4-trisphosphate => 1D-myo-Inositol 1,3,4,6-tetrakisphosphate. ATP + 1D-myo-Inositol 1,3,4-trisphosphate <=> ADP + 1D-myo-Inositol 1,3,4,6-tetrakisphosphate (R03429, EC 2.7.1.159). Catalysed by inositol-1,3,4-trisphosphate 5/6-kinase / inositol-tetrakisphosphate 1-kinase: 110717936.
2. 1D-myo-Inositol 1,3,4,6-tetrakisphosphate => 1D-myo-Inositol 1,3,4,5,6-pentakisphosphate. ATP + 1D-myo-Inositol 1,3,4,6-tetrakisphosphate <=> ADP + 1D-myo-Inositol 1,3,4,5,6-pentakisphosphate (R03478, EC 2.7.1.140). Catalysed by inositol-polyphosphate multikinase: 110712170, 110723052, 110731880.
3. 1D-myo-Inositol 1,3,4,5,6-pentakisphosphate => Phytic acid. Phytic acid + ADP <=> 1D-myo-Inositol 1,3,4,5,6-pentakisphosphate + ATP (R05202, EC 2.7.1.158). Catalysed by inositol-pentakisphosphate 2-kinase: 110686597, 110702215, 110724786.

Reaction sequence 2 (genes listed for only part of it)
1. 1-Phosphatidyl-D-myo-inositol => 1-Phosphatidyl-1D-myo-inositol 4-phosphate. ATP + 1-Phosphatidyl-D-myo-inositol <=> ADP + 1-Phosphatidyl-1D-myo-inositol 4-phosphate (R03361, EC 2.7.1.67). Catalysed by phosphatidylinositol 4-kinase A: 110705057; phosphatidylinositol 4-kinase B: 110701267, 110736600.
2. 1-Phosphatidyl-1D-myo-inositol 4-phosphate => 1-Phosphatidyl-D-myo-inositol 4,5-bisphosphate. ATP + 1-Phosphatidyl-1D-myo-inositol 4-phosphate <=> ADP + 1-Phosphatidyl-D-myo-inositol 4,5-bisphosphate (R03469, EC 2.7.1.68). Catalysed by 1-phosphatidylinositol-4-phosphate 5-kinase: 110708297, 110714353, 110725322, 110731488, 110737974, 110738382.
3. 1-Phosphatidyl-D-myo-inositol 4,5-bisphosphate => D-myo-Inositol 1,4,5-trisphosphate. 1-Phosphatidyl-D-myo-inositol 4,5-bisphosphate + H2O <=> D-myo-Inositol 1,4,5-trisphosphate + 1,2-Diacyl-sn-glycerol (R03435, EC 3.1.4.11). Catalysed by phosphatidylinositol phospholipase C, delta: 110683468, 110683469, 110683470, 110683471, 110688252, 110688577.
4. D-myo-Inositol 1,4,5-trisphosphate => 1D-myo-Inositol 1,3,4,5-tetrakisphosphate. Reaction R03433.

Further reactions
- 1D-myo-Inositol 1,3,4,5-tetrakisphosphate => 1D-myo-Inositol 1,3,4-trisphosphate. 1D-myo-Inositol 1,3,4,5-tetrakisphosphate + H2O <=> 1D-myo-Inositol 1,3,4-trisphosphate + Orthophosphate (R03430, EC 3.1.3.56). Catalysed by type I inositol polyphosphate 5-phosphatase IP5P1/2: 110730228.
- 1D-myo-Inositol 1,3,4-trisphosphate => D-myo-Inositol 3,4-bisphosphate. 1D-myo-Inositol 1,3,4-trisphosphate + H2O <=> D-myo-Inositol 3,4-bisphosphate + Orthophosphate (R03427, EC 3.1.3.57). Catalysed by 3'(2'), 5'-bisphosphate nucleotidase / inositol polyphosphate 1-phosphatase: 110695157.
- 1D-myo-Inositol 3-phosphate => myo-Inositol. 1D-myo-Inositol 3-phosphate + H2O <=> myo-Inositol + Orthophosphate (R01187, EC 3.1.3.25). Catalysed by inositol-phosphate phosphatase / L-galactose 1-phosphate phosphatase: 110687456.
- 1-Phosphatidyl-D-myo-inositol => Inositol 1-phosphate. 1-Phosphatidyl-D-myo-inositol + H2O <=> Inositol 1-phosphate + 1,2-Diacyl-sn-glycerol (R03332, EC 3.1.4.11, 3.1.4.3). Catalysed by phospholipase C: 110702180, 110736294; phosphatidylinositol phospholipase C, delta: 110683468, 110683469, 110683470, 110683471, 110688252, 110688577.
- Inositol 1-phosphate => myo-Inositol. Inositol 1-phosphate + H2O <=> myo-Inositol + Orthophosphate (R01185, EC 3.1.3.25). Catalysed by inositol-phosphate phosphatase / L-galactose 1-phosphate phosphatase: 110687456.
- 3-Oxopropanoate => Acetyl-CoA. 3-Oxopropanoate + CoA + NAD+ <=> Acetyl-CoA + CO2 + NADH + H+ (R00705, EC 1.2.1.18, 1.2.1.27). Catalysed by malonate-semialdehyde dehydrogenase (acetylating) / methylmalonate-semialdehyde dehydrogenase: 110682104, 110685080, 110685083, 110694264, 110740061.
- 3-Oxopropanoate => Acetyl-CoA. 3-Oxopropanoate + CoA + NADP+ <=> Acetyl-CoA + CO2 + NADPH + H+ (R00706, EC 1.2.1.18). Catalysed by malonate-semialdehyde dehydrogenase (acetylating) / methylmalonate-semialdehyde dehydrogenase: 110682104, 110685080, 110685083, 110694264, 110740061.
- Glycerone phosphate => D-Glyceraldehyde 3-phosphate. D-Glyceraldehyde 3-phosphate <=> Glycerone phosphate (R01015, EC 5.3.1.1). Catalysed by triosephosphate isomerase (TIM): 110684055, 110688416, 110715298, 110718584, 110733287, 110739768.
- myo-Inositol => D-Glucuronate. myo-Inositol + Oxygen <=> D-Glucuronate + H2O (R01184, EC 1.13.99.1). Catalysed by inositol oxygenase: 110690892.
- myo-Inositol => 1-Phosphatidyl-D-myo-inositol. CDP-diacylglycerol + myo-Inositol <=> CMP + 1-Phosphatidyl-D-myo-inositol (R01802, EC 2.7.8.11). Catalysed by CDP-diacylglycerol--inositol 3-phosphatidyltransferase: 110709261.
- 1-Phosphatidyl-1D-myo-inositol 3-phosphate => 1-Phosphatidyl-D-myo-inositol. 1-Phosphatidyl-1D-myo-inositol 3-phosphate + H2O <=> 1-Phosphatidyl-D-myo-inositol + Orthophosphate (R03363, EC 3.1.3.67). Catalysed by phosphatidylinositol-3,4,5-trisphosphate 3-phosphatase and dual-specificity protein phosphatase PTEN: 110682347, 110701724.
- Phosphatidylinositol-3,4,5-trisphosphate => 1-Phosphatidyl-D-myo-inositol 4,5-bisphosphate. Phosphatidylinositol-3,4,5-trisphosphate + H2O <=> 1-Phosphatidyl-D-myo-inositol 4,5-bisphosphate + Orthophosphate (R04513, EC 3.1.3.67). Catalysed by phosphatidylinositol-3,4,5-trisphosphate 3-phosphatase and dual-specificity protein phosphatase PTEN: 110682347, 110701724.
- 1-Phosphatidyl-1D-myo-inositol 3-phosphate => 1-Phosphatidyl-1D-myo-inositol 3,5-bisphosphate. ATP + 1-Phosphatidyl-1D-myo-inositol 3-phosphate <=> ADP + 1-Phosphatidyl-1D-myo-inositol 3,5-bisphosphate (R05802, EC 2.7.1.150). Catalysed by 1-phosphatidylinositol-3-phosphate 5-kinase: 110714014, 110721846.
- 1-Phosphatidyl-1D-myo-inositol 3,5-bisphosphate => 1-Phosphatidyl-1D-myo-inositol 5-phosphate. 1-Phosphatidyl-1D-myo-inositol 3,5-bisphosphate + H2O <=> 1-Phosphatidyl-1D-myo-inositol 5-phosphate + Orthophosphate (R10928, EC 3.1.3.95). Catalysed by myotubularin-related protein 1/2: 110698353.
- myo-Inositol => 1D-myo-Inositol 3-phosphate. ATP + myo-Inositol <=> ADP + 1D-myo-Inositol 3-phosphate (R07279, EC 2.7.1.64). Catalysed by 1D-myo-inositol 3-kinase: 110683457.
- D-myo-Inositol 1,4,5-trisphosphate => 1D-myo-Inositol 1,4-bisphosphate. D-myo-Inositol 1,4,5-trisphosphate + H2O <=> 1D-myo-Inositol 1,4-bisphosphate + Orthophosphate (R03394, EC 3.1.3.56). Catalysed by type I inositol polyphosphate 5-phosphatase IP5P1/2: 110730228.
- 1D-myo-Inositol 1,4-bisphosphate => myo-Inositol 4-phosphate. 1D-myo-Inositol 1,4-bisphosphate + H2O <=> myo-Inositol 4-phosphate + Orthophosphate (R03393, EC 3.1.3.57). Catalysed by 3'(2'), 5'-bisphosphate nucleotidase / inositol polyphosphate 1-phosphatase: 110695157.
- myo-Inositol 4-phosphate => myo-Inositol. myo-Inositol 4-phosphate + H2O <=> myo-Inositol + Orthophosphate (R01186, EC 3.1.3.25). Catalysed by inositol-phosphate phosphatase / L-galactose 1-phosphate phosphatase: 110687456.
- D-myo-Inositol 1,4,5-trisphosphate => 1D-myo-Inositol 1,4,5,6-tetrakisphosphate. ATP + D-myo-Inositol 1,4,5-trisphosphate <=> ADP + 1D-myo-Inositol 1,4,5,6-tetrakisphosphate (R05800, EC 2.7.1.151). Catalysed by inositol-polyphosphate multikinase: 110712170, 110723052, 110731880.
- 1D-myo-Inositol 1,4,5,6-tetrakisphosphate => 1D-myo-Inositol 1,3,4,5,6-pentakisphosphate. ATP + 1D-myo-Inositol 1,4,5,6-tetrakisphosphate <=> ADP + 1D-myo-Inositol 1,3,4,5,6-pentakisphosphate (R05801, EC 2.7.1.151). Catalysed by inositol-polyphosphate multikinase: 110712170, 110723052, 110731880.
- 1D-myo-Inositol 1,3,4-trisphosphate => 1D-myo-Inositol 1,3,4,5-tetrakisphosphate. ATP + 1D-myo-Inositol 1,3,4-trisphosphate <=> ADP + 1D-myo-Inositol 1,3,4,5-tetrakisphosphate (R03428, EC 2.7.1.159). Catalysed by inositol-1,3,4-trisphosphate 5/6-kinase / inositol-tetrakisphosphate 1-kinase: 110717936.
- 1D-myo-Inositol 3,4,5,6-tetrakisphosphate <=> 1D-myo-Inositol 1,3,4,5,6-pentakisphosphate. ATP + 1D-myo-Inositol 3,4,5,6-tetrakisphosphate <=> ADP + 1D-myo-Inositol 1,3,4,5,6-pentakisphosphate (R03479, EC 2.7.1.134). Catalysed by inositol-1,3,4-trisphosphate 5/6-kinase / inositol-tetrakisphosphate 1-kinase: 110717936.
- D-Glucose 6-phosphate <=> 1D-myo-Inositol 3-phosphate (R07324, EC 5.5.1.4). Catalysed by myo-inositol-1-phosphate synthase: 110682186.

Name of this pathway: Inositol phosphate metabolism - Chenopodium quinoa (quinoa)
KEGG pathway cqi00562
Class: Metabolism > Carbohydrate metabolism

Modules complete in this genome
- Inositol phosphate metabolism, Ins(1,3,4)P3 => phytate (M00132)
- UDP-GlcA biosynthesis, myo-inositol => GlcA => UDP-GlcA (M00994)
